A KEGG organism pathway
Organism: Serratia ureilytica (Prokaryotes > Bacteria > Enterobacteria > Serratia)
Genes are placed on KEGG's reference pathway by orthology. The organism may not use every step.

Reactions:
  Trinitrotoluene => 4-Hydroxylamino-2,6-dinitrotoluene. Trinitrotoluene + 2 NADPH + 2 H+ <=> 4-Hydroxylamino-2,6-dinitrotoluene + 2 NADP+ + H2O (R08014, EC 1.-.-.-). Catalysed by N-ethylmaleimide reductase: J0X03_12845, J0X03_23425.
  Trinitrotoluene => 4-Hydroxylamino-2,6-dinitrotoluene. Trinitrotoluene + 2 NADH + 2 H+ <=> 4-Hydroxylamino-2,6-dinitrotoluene + 2 NAD+ + H2O (R08017, EC 1.-.-.-). Catalysed by N-ethylmaleimide reductase: J0X03_12845, J0X03_23425.
  Trinitrotoluene => 2-Hydroxylamino-4,6-dinitrotoluene. Trinitrotoluene + 2 NADH + 2 H+ <=> 2-Hydroxylamino-4,6-dinitrotoluene + 2 NAD+ + H2O (R08042, EC 1.-.-.-). Catalysed by N-ethylmaleimide reductase: J0X03_12845, J0X03_23425.

Name of this pathway: Nitrotoluene degradation - Serratia ureilytica
KEGG pathway suri00633
Class: Metabolism > Xenobiotics biodegradation and metabolism
